# Glycerophospholipid metabolism - Microbulbifer celer
KEGG pathway mcel00564
Organism: Microbulbifer celer (Prokaryotes > Bacteria > other Gammaproteobacteria > Microbulbifer)
Derived from the reference map by orthology, which does not show that the pathway is active here.
Class: Metabolism > Lipid metabolism

Phosphatidylethanolamine (PE) biosynthesis, PA => PS => PE (module M00093, complete in this genome):
(1) Phosphatidate => CDP-diacylglycerol. CTP + Phosphatidate <=> Diphosphate + CDP-diacylglycerol (R01799, EC 2.7.7.41). Catalysed by phosphatidate cytidylyltransferase: LPW13_04960.
(2) CDP-diacylglycerol => Phosphatidylserine. CDP-diacylglycerol + L-Serine <=> CMP + Phosphatidylserine (R01800, EC 2.7.8.8). Catalysed by CDP-diacylglycerol---serine O-phosphatidyltransferase: pssA (LPW13_11605).
(3) Phosphatidylserine => Phosphatidylethanolamine. Phosphatidylserine <=> Phosphatidylethanolamine + CO2 (R02055, EC 4.1.1.65). Catalysed by phosphatidylserine decarboxylase: asd (LPW13_14690).

Further reactions:
* 1,2-Diacyl-sn-glycerol => Phosphatidate. ATP + 1,2-Diacyl-sn-glycerol <=> ADP + Phosphatidate (R02240, EC 2.7.1.107). Catalysed by diacylglycerol kinase (ATP): LPW13_17690.
* Phosphatidylcholine => 1-Acyl-sn-glycero-3-phosphocholine. Phosphatidylcholine + H2O <=> 1-Acyl-sn-glycero-3-phosphocholine + Fatty acid (R01315, EC 3.1.1.4). Catalysed by phospholipase A1/A2: LPW13_10245.
* Phosphatidylcholine => 2-Acyl-sn-glycero-3-phosphocholine. Phosphatidylcholine + H2O <=> 2-Acyl-sn-glycero-3-phosphocholine + Fatty acid (R01316, EC 3.1.1.32). Catalysed by phospholipase A1/A2: LPW13_10245.
* sn-Glycero-3-phosphocholine => sn-Glycerol 3-phosphate + Choline. sn-Glycero-3-phosphocholine + H2O <=> Choline + sn-Glycerol 3-phosphate (R01030, EC 3.1.4.46). Catalysed by glycerophosphoryl diester phosphodiesterase: LPW13_01175, LPW13_01180, LPW13_01785, LPW13_10280, LPW13_15080.
* sn-Glycerol 3-phosphate <=> Glycerone phosphate. sn-Glycerol 3-phosphate + NAD+ <=> Glycerone phosphate + NADH + H+ (R00842, EC 1.1.1.94). Catalysed by glycerol-3-phosphate dehydrogenase (NAD(P)+): LPW13_04285.
* sn-Glycerol 3-phosphate <=> Glycerone phosphate. sn-Glycerol 3-phosphate + NADP+ <=> Glycerone phosphate + NADPH + H+ (R00844, EC 1.1.1.94). Catalysed by glycerol-3-phosphate dehydrogenase (NAD(P)+): LPW13_04285.
* sn-Glycerol 3-phosphate <=> Glycerone phosphate. sn-Glycerol 3-phosphate + FAD <=> Glycerone phosphate + FADH2 (R00848, EC 1.1.5.3). Catalysed by glycerol-3-phosphate dehydrogenase: LPW13_01780.
* sn-Glycerol 3-phosphate => CDP-glycerol. CTP + sn-Glycerol 3-phosphate <=> Diphosphate + CDP-glycerol (R00856, EC 2.7.7.39). Catalysed by glycerol-3-phosphate cytidylyltransferase: LPW13_08080.
* Phosphatidylserine => 2-Acyl-sn-glycero-3-phosphoserine. Phosphatidylserine + H2O <=> 2-Acyl-sn-glycero-3-phosphoserine + Fatty acid (R04034, EC 3.1.1.32). Catalysed by phospholipase A1/A2: LPW13_10245.
* Phosphatidylethanolamine => 1-Acyl-sn-glycero-3-phosphoethanolamine. Phosphatidylethanolamine + H2O <=> 1-Acyl-sn-glycero-3-phosphoethanolamine + Fatty acid (R02053, EC 3.1.1.4). Catalysed by phospholipase A1/A2: LPW13_10245.
* sn-Glycero-3-phosphoethanolamine => Ethanolamine + sn-Glycerol 3-phosphate. sn-Glycero-3-phosphoethanolamine + H2O <=> Ethanolamine + sn-Glycerol 3-phosphate (R01470, EC 3.1.4.46). Catalysed by glycerophosphoryl diester phosphodiesterase: LPW13_01175, LPW13_01180, LPW13_01785, LPW13_10280, LPW13_15080.
* Phosphatidylethanolamine => 2-Acyl-sn-glycero-3-phosphoethanolamine. Phosphatidylethanolamine + H2O <=> 2-Acyl-sn-glycero-3-phosphoethanolamine + Fatty acid (R02054, EC 3.1.1.32). Catalysed by phospholipase A1/A2: LPW13_10245.
* CDP-diacylglycerol => Phosphatidylglycerophosphate. CDP-diacylglycerol + sn-Glycerol 3-phosphate <=> CMP + Phosphatidylglycerophosphate (R01801, EC 2.7.8.5). Catalysed by CDP-diacylglycerol---glycerol-3-phosphate 3-phosphatidyltransferase: pgsA (LPW13_07435).
* Phosphatidylglycerophosphate => Phosphatidylglycerol. Phosphatidylglycerophosphate + H2O <=> Phosphatidylglycerol + Orthophosphate (R02029, EC 3.1.3.27). Catalysed by phosphatidylglycerophosphatase A: LPW13_00550.
* CDP-diacylglycerol + Phosphatidylglycerol => Cardiolipin. Phosphatidylglycerol + CDP-diacylglycerol <=> Cardiolipin + CMP (R02030, EC 2.7.8.41). Catalysed by cardiolipin synthase (CMP-forming): LPW13_15660.
* Phosphatidylglycerol => Cardiolipin. Phosphatidylglycerol + Phosphatidylethanolamine <=> Cardiolipin + Ethanolamine (R11062, EC 2.7.8.-). Catalysed by cardiolipin synthase C: LPW13_09480.

Modules complete in this genome:
* Phosphatidylethanolamine (PE) biosynthesis, PA => PS => PE (M00093)
